Organism: Selaginella moellendorffii
Source: MapMan bin assignment (PLAZA 5.0)

Synthetase (1):
SMO364G0493

Bifunctional dehydrogenase and cyclohydrolase (3):
SMO145G0225, SMO196G0034, SMO334G0070

Synthetase (4):
SMO063G0001, SMO137G0185, SMO182G0010, SMO340G0128

Reductase (2):
SMO367G0955 SMO200G0039

Cycloligase (1):
SMO271G0141

MapMan bin: Coenzyme metabolism > tetrahydrofolate metabolism > tetrahydrofolate (THF) interconversions
Identifier: 7.5.7
Parent bin: Coenzyme metabolism > tetrahydrofolate metabolism
Child terms with annotated genes: Coenzyme metabolism > tetrahydrofolate metabolism > tetrahydrofolate (THF) interconversions > 10-formyl-THF synthetase (1); Coenzyme metabolism > tetrahydrofolate metabolism > tetrahydrofolate (THF) interconversions > bifunctional 5,10-methylene-THF dehydrogenase and 5,10-methenyl-THF cyclohydrolase (3); Coenzyme metabolism > tetrahydrofolate metabolism > tetrahydrofolate (THF) interconversions > 5,10-methenyl-THF synthetase (4); Coenzyme metabolism > tetrahydrofolate metabolism > tetrahydrofolate (THF) interconversions > 5,10-methylene-THF reductase (2); Coenzyme metabolism > tetrahydrofolate metabolism > tetrahydrofolate (THF) interconversions > 5-formyl-THF cycloligase (1)
